Cell wall organisation > pectin > modification and degradation > pectin acetylesterase
Salvia bowleyana, MapMan bin assignment (PLAZA 5.0)

Identifier: 21.3.5.4
Parent bin: Cell wall organisation > pectin > modification and degradation

Genes assigned to this bin (14):
- SalBow1G7809
- SalBow2G1235
- SalBow2G2033
- SalBow2G2480
- SalBow3G2321
- SalBow4G0047
- SalBow4G1150
- SalBow4G1234
- SalBow4G1439
- SalBow4G2638
- SalBow5G3984
- SalBow6G2630
- SalBow6G6514
- SalBow8G4984
